L-histidine degradation into L-glutamate in Microbacterium trichothecenolyticum

Class: Amino-acid degradation. Proteins placed by automatic annotation (unreviewed entries).

Sub-pathway: N-formimidoyl-L-glutamate from L-histidine
Step 1 of 3: histidine ammonia-lyase (EC 4.3.1.3). Genes: hutH (RS82_02603, A0A0M2H6N9)
  L-histidine = trans-urocanate + NH4(+) [RHEA:21232]
Step 2 of 3: urocanate hydratase (EC 4.2.1.49). Genes: hutU (RS82_02602, A0A0M2H690)
  4-imidazolone-5-propanoate = trans-urocanate + H2O [RHEA:13101]
Step 3 of 3: imidazolonepropionase (EC 3.5.2.7). Genes: hutI_1 (RS82_02601, A0A0M2HBG5)
  4-imidazolone-5-propanoate + H2O = N-formimidoyl-L-glutamate [RHEA:23660]
